# External stimuli response > temperature > heat response > transcriptional regulator (HsfA1)

Organism: Malus domestica
Source: MapMan bin assignment (PLAZA 5.0)

Genes assigned to this bin (4):
- MD05G1213800
- MD10G1197700
- MD06G1037900
- MD16G1271200

Identifier: 26.4.2.1
Parent bin: External stimuli response > temperature > heat response
